Protein modification > phosphorylation > CMGC protein kinase superfamily > CDK protein kinase families > protein kinase (CDKE/CDK8)
Lotus japonicus, MapMan bin assignment (PLAZA 5.0)

Identifier: 18.4.3.1.5
Parent bin: Protein modification > phosphorylation > CMGC protein kinase superfamily > CDK protein kinase families

Genes assigned to this bin (2):
- Lj1g0027012
- Lj1g0010965
